L-histidine biosynthesis in Rhodococcus tukisamuensis

Class: Amino-acid biosynthesis. Proteins placed by automatic annotation (unreviewed entries).

Sub-pathway: L-histidine from 5-phospho-alpha-D-ribose 1-diphosphate
Step 1 of 9: ATP phosphoribosyltransferase (EC 2.4.2.17). Genes: hisG (SAMN05444580_10489, A0A1G6U6N8)
  1-(5-phospho-beta-D-ribosyl)-ATP + diphosphate = 5-phospho-alpha-D-ribose 1-diphosphate + ATP [RHEA:18473]
Step 2 of 9: phosphoribosyl-ATP diphosphatase (EC 3.6.1.31). Genes: hisE (SAMN05444580_10488, A0A1G6U892)
  1-(5-phospho-beta-D-ribosyl)-ATP + H2O = 1-(5-phospho-beta-D-ribosyl)-5'-AMP + diphosphate + H(+) [RHEA:22828]
Step 3 of 9: phosphoribosyl-AMP cyclohydrolase (EC 3.5.4.19); phosphoribosyl-ATP diphosphatase (EC 3.6.1.31). Genes: hisI (SAMN05444580_10857, A0A1G6Z1Z2)
  1-(5-phospho-beta-D-ribosyl)-5'-AMP + H2O = 1-(5-phospho-beta-D-ribosyl)-5-[(5-phospho-beta-D-ribosylamino)methylideneamino]imidazole-4-carboxamide [RHEA:20049]
  1-(5-phospho-beta-D-ribosyl)-ATP + H2O = 1-(5-phospho-beta-D-ribosyl)-5'-AMP + diphosphate + H(+) [RHEA:22828]
Step 4 of 9: 1-(5-phosphoribosyl)-5-[(5-phosphoribosylamino)methylideneamino]imidazole-4-carboxamide isomerase (EC 5.3.1.16). Genes: hisA (SAMN05444580_10854, A0A1G6YZS8)
  1-(5-phospho-beta-D-ribosyl)-5-[(5-phospho-beta-D-ribosylamino)methylideneamino]imidazole-4-carboxamide = 5-[(5-phospho-1-deoxy-D-ribulos-1-ylimino)methylamino]-1-(5-phospho-beta-D-ribosyl)imidazole-4-carboxamide [RHEA:15469]
Step 5 of 9: imidazole glycerol-phosphate synthase (EC 4.3.2.10). Genes: hisF (SAMN05444580_10856, A0A1G6Z0T3)
  5-[(5-phospho-1-deoxy-D-ribulos-1-ylimino)methylamino]-1-(5-phospho-beta-D-ribosyl)imidazole-4-carboxamide + L-glutamine = D-erythro-1-(imidazol-4-yl)glycerol 3-phosphate + 5-amino-1-(5-phospho-beta-D-ribosyl)imidazole-4-carboxamide + L-glutamate + H(+) [RHEA:24793]
Step 5 of 9: imidazole glycerol-phosphate synthase (EC 4.3.2.10); glutaminase (EC 3.5.1.2). Genes: hisH (SAMN05444580_10852, A0A1G6YZQ6)
  5-[(5-phospho-1-deoxy-D-ribulos-1-ylimino)methylamino]-1-(5-phospho-beta-D-ribosyl)imidazole-4-carboxamide + L-glutamine = D-erythro-1-(imidazol-4-yl)glycerol 3-phosphate + 5-amino-1-(5-phospho-beta-D-ribosyl)imidazole-4-carboxamide + L-glutamate + H(+) [RHEA:24793]
  L-glutamine + H2O = L-glutamate + NH4(+) [RHEA:15889]
Step 6 of 9: imidazoleglycerol-phosphate dehydratase (EC 4.2.1.19). Genes: hisB (SAMN05444580_10849, A0A1G6YZA2)
  D-erythro-1-(imidazol-4-yl)glycerol 3-phosphate = 3-(imidazol-4-yl)-2-oxopropyl phosphate + H2O [RHEA:11040]
Step 7 of 9: histidinol-phosphate transaminase (EC 2.6.1.9). Genes: hisC (SAMN05444580_10848, A0A1G6YZ30)
  L-histidinol phosphate + 2-oxoglutarate = 3-(imidazol-4-yl)-2-oxopropyl phosphate + L-glutamate [RHEA:23744]
Step 8 of 9: histidinol-phosphatase (EC 3.1.3.15). Genes: SAMN05444580_106283 (A0A1G6XN26)
  L-histidinol phosphate + H2O = L-histidinol + phosphate [RHEA:14465]
Step 9 of 9: histidinol dehydrogenase (EC 1.1.1.23). Genes: hisD (SAMN05444580_10847, A0A1G6Z133)
  L-histidinol + 2 NAD(+) + H2O = L-histidine + 2 NADH + 3 H(+) [RHEA:20641]
